Lipopolysaccharide biosynthesis in Dyadobacter koreensis

Class: Bacterial outer membrane biogenesis. Proteins placed by automatic annotation (unreviewed entries).

Member: 3-deoxy-8-phosphooctulonate synthase (EC 2.5.1.55). Genes: SAMN04487995_3274 (A0A1H6W654)
  D-arabinose 5-phosphate + phosphoenolpyruvate + H2O = 3-deoxy-alpha-D-manno-2-octulosonate-8-phosphate + phosphate [RHEA:14053]
